Organism: Lentzea fradiae. Proteins placed by automatic annotation (unreviewed entries).

Sub-pathway: (S)-allantoin from urate
Step 1 of 3: factor independent urate hydroxylase (EC 1.7.3.3). Genes: SAMN05216553_107296 (A0A1G7TL20)
  urate + O2 + H2O = 5-hydroxyisourate + H2O2 [RHEA:21368]

Pathway: urate degradation (purine metabolism) in Lentzea fradiae.
